Organism: Chlamydomonas reinhardtii
Source: MapMan bin assignment (MapMan 3, JGI v5.5)

Heat (3):
CHLRE_02g080650v5, CHLRE_09g386750v5, CHLRE_12g514850v5

MapMan bin: protein > folding > chaperones and co-chaperones > HSP90s;stress > abiotic
Parent bin: protein > folding > chaperones and co-chaperones > HSP90s;stress
Child terms with annotated genes: protein > folding > chaperones and co-chaperones > HSP90s;stress > abiotic > heat (3)
